MapMan bin: RNA processing > pre-RNA splicing > spliceosome-associated non-snRNP factor activities > SMU splicing factor complex > component SMU1
Species: Marchantia polymorpha
Database: MapMan bin assignment (MapMan store resource 538)
Identifier: 16.1.4.12.1
Parent bin: RNA processing > pre-RNA splicing > spliceosome-associated non-snRNP factor activities > SMU splicing factor complex

Genes assigned to this bin (1):
- mapoly0044s0021
